Taurine and hypotaurine metabolism in Massilia sp. NR 4-1
Subsystem of KBase model GCF_001191005.1, a genome-scale metabolic model of Massilia sp. NR 4-1. It holds 3 reactions and 3 genes.
The model file names no subsystems; reactions are grouped by the subsystem or pathway that their identifiers have in BiGG, VMH, KEGG or MetaCyc, so a group may be only a fragment of its pathway.

1. ATP:acetate phosphotransferase, EC 2.7.2.1, 2.7.2.15
   ATP + Acetate <-> ADP + Acetylphosphate  (cytosol)
   Genes: ACZ75_RS12990

2. acetyl-CoA:phosphate acetyltransferase, EC 2.3.1.8
   Phosphate + Acetyl-CoA <-> CoA + Acetylphosphate  (cytosol)
   Genes: ACZ75_RS12995

3. Taurine, 2-oxoglutarate:O2 oxidoreductase (sulfite-forming), EC 1.14.11.17
   O2 + 2-Oxoglutarate + Taurine -> CO2 + Succinate + Sulfite + Aminoacetaldehyde  (cytosol)
   Genes: ACZ75_RS21745